One subsystem of AGORA2 Cellulosimicrobium cellulans J36, a genome-scale metabolic model of Cellulosimicrobium cellulans J36, version 2.01: 8 reactions and 7 genes.

reaction | equation | compartment | EC | gene rule | PMID
acetyl-CoA C-acyltransferase (butanoyl-CoA) (r) | Acetyl-CoA + Butanoyl-CoA <=> 3-Oxohexanoyl-CoA + Coenzyme A | cytosol | 2.3.1.16 | g.216424.CDS.3097 or g.216424.CDS.3097 | -
acetyl-CoA C-acyltransferase (hexanoyl-CoA) (r) | Acetyl-CoA + Hexanoyl-CoA (n-C6:0CoA) <=> 3-Oxooctanoyl-CoA + Coenzyme A | cytosol | 2.3.1.16 | g.216424.CDS.3097 | -
acetyl-CoA C-acyltransferase (octanoyl-CoA) (r) | Acetyl-CoA + Octanoyl-CoA (n-C8:0CoA) <=> 3-Oxodecanoyl-CoA + Coenzyme A | cytosol | 2.3.1.16 | g.216424.CDS.3097 | -
acetyl-CoA C-acyltransferase (decanoyl-CoA) (r) | Acetyl-CoA + Decanoyl-CoA (n-C10:0CoA) <=> 3-Oxododecanoyl-CoA + Coenzyme A | cytosol | 2.3.1.16 | g.216424.CDS.3097 | -
acetyl-CoA C-acyltransferase (dodecanoyl-CoA) (r) | Acetyl-CoA + Dodecanoyl-CoA (n-C12:0CoA) <=> 3-Oxotetradecanoyl-CoA + Coenzyme A | cytosol | 2.3.1.16 | g.216424.CDS.3097 | -
acetyl-CoA C-acyltransferase (tetradecanoyl-CoA) (r) | Acetyl-CoA + Tetradecanoyl-CoA (n-C14:0CoA) <=> 3-oxopalmitoyl-CoA(4-) + Coenzyme A | cytosol | 2.3.1.16 | g.216424.CDS.3097 | -
Acetyl Coenzyme A Acp Transacylase | acyl carrier protein + Acetyl-CoA <=> Acetyl-ACP + Coenzyme A | cytosol | 2.3.1.38 | (g.216424.CDS.3137 or g.216424.CDS.3117 or g.216424.CDS.3247 or g.216424.CDS.2460) and g.216424.CDS.3021 | -
Malonyl Coenzyme A-Acp Transacylase | acyl carrier protein + Malonyl-CoA <=> Coenzyme A + Malonyl-[acyl-carrier protein] | cytosol | 2.3.1.85 | g.216424.CDS.834 | -

Subsystem: Fatty acid oxidation